Organism: Lingula anatina. Proteins placed by automatic annotation (unreviewed entries).

Member: alpha-1,3-mannosyl-glycoprotein 2-beta-N-acetylglucosaminyltransferase (EC 2.4.1.101). Genes: LOC106177004 (A0A1S3JXP4)
  N(4)-(alpha-D-Man-(1->3)-[alpha-D-Man-(1->3)-[alpha-D-Man-(1->6)]-alpha-D-Man-(1->6)]-beta-D-Man-(1->4)-beta-D-GlcNAc-(1->4)-beta-D-GlcNAc)-L-asparaginyl-[protein] (N-glucan mannose isomer 5A1,2) + UDP-N-acetyl-alpha-D-glucosamine = N(4)-{beta-D-GlcNAc-(1->2)-alpha-D-Man-(1->3)-[alpha-D-Man-(1->3)-[alpha-D-Man-(1->6)]-alpha-D-Man-(1->6)]-beta-D-Man-(1->4)-beta-D-GlcNAc-(1->4)-beta-D-GlcNAc}-L-asparaginyl-[protein] + UDP + H(+) [RHEA:11456]
Member: alpha-1,6-mannosyl-glycoprotein 2-beta-N-acetylglucosaminyltransferase (EC 2.4.1.143). Genes: LOC106168558 (A0A1S3IY54)
  an N(4)-{beta-D-GlcNAc-(1->2)-alpha-D-Man-(1->3)-[alpha-D-Man-(1->6)]-beta-D-Man-(1->4)-beta-D-GlcNAc-(1->4)-beta-D-GlcNAc}-L-asparaginyl-[protein] + UDP-N-acetyl-alpha-D-glucosamine = N(4)-{beta-D-GlcNAc-(1->2)-alpha-D-Man-(1->3)-[beta-D-GlcNAc-(1->2)-alpha-D-Man-(1->6)]-beta-D-Man-(1->4)-beta-D-GlcNAc-(1->4)-beta-D-GlcNAc}-L-asparaginyl-[protein] + UDP + H(+) [RHEA:12941]
Member: UDP-N-acetylglucosamine--dolichyl-phosphate N-acetylglucosaminephosphotransferase (EC 2.7.8.15). Genes: LOC106166276 (A0A1S3IPT8)
  a di-trans,poly-cis-dolichyl phosphate + UDP-N-acetyl-alpha-D-glucosamine = an N-acetyl-alpha-D-glucosaminyl-diphospho-di-trans,poly-cis-dolichol + UMP [RHEA:13289]
Member: dolichyldiphosphatase (EC 3.6.1.43). Genes: LOC106153032 (A0A1S3H8D9), LOC106177054 (A0A1S3JXW9)
  a di-trans,poly-cis-dolichyl diphosphate + H2O = a di-trans,poly-cis-dolichyl phosphate + phosphate + H(+) [RHEA:14385]
Member: xylosylprotein 4-beta-galactosyltransferase (EC 2.4.1.133). Genes: LOC106166791 (A0A1S3IRR5)
  3-O-(beta-D-xylosyl)-L-seryl-[protein] + UDP-alpha-D-galactose = 3-O-(beta-D-galactosyl-(1->4)-beta-D-xylosyl)-L-seryl-[protein] + UDP + H(+) [RHEA:15297]
Member: alpha-1,6-mannosyl-glycoprotein 6-beta-N-acetylglucosaminyltransferase (EC 2.4.1.155). Genes: LOC106160238 (A0A1S3I1T7), LOC106160396 (A0A1S3I2E2), LOC106171734 (A0A1S3JB65), LOC106172929 (A0A1S3JHE4), LOC106177233 (A0A1S3JYD4), LOC106181457 (A0A1S3KF81)
  N(4)-{beta-D-GlcNAc-(1->2)-[beta-D-GlcNAc-(1->4)]-alpha-D-Man-(1->3)-[beta-D-GlcNAc-(1->2)-alpha-D-Man-(1->6)]-beta-D-Man-(1->4)-beta-D-GlcNAc-(1->4)-beta-D-GlcNAc}-L-asparaginyl-[protein] + UDP-N-acetyl-alpha-D-glucosamine = N(4)-{beta-D-GlcNAc-(1->2)-[beta-D-GlcNAc-(1->4)]-alpha-D-Man-(1->3)-[beta-D-GlcNAc-(1->2)-[beta-D-GlcNAc-(1->6)]-alpha-D-Man-(1->6)]-beta-D-Man-(1->4)-beta-D-GlcNAc-(1->4)-beta-D-GlcNAc}-L-asparaginyl-[protein] + UDP + H(+) [RHEA:16921]
Member: dolichyl-phosphate beta-D-mannosyltransferase (EC 2.4.1.83). Genes: LOC106170367 (A0A1S3J5Z1), LOC106176202 (A0A1S3JV08)
  a di-trans,poly-cis-dolichyl phosphate + GDP-alpha-D-mannose = a di-trans,poly-cis-dolichyl beta-D-mannosyl phosphate + GDP [RHEA:21184]
Member: dolichyl-diphosphooligosaccharide--protein glycotransferase (EC 2.4.99.18). Genes: LOC106162616 (A0A1S3IB61), LOC106163816 (A0A1S3IGG3), LOC106181481 (A0A2R2MPA9)
  a di-trans,poly-cis-dolichyl diphosphooligosaccharide + L-asparaginyl-[protein] = N(4)-(oligosaccharide-(1->4)-N-acetyl-beta-D-glucosaminyl-(1->4)-N-acetyl-beta-D-glucosaminyl)-L-asparaginyl-[protein] + a di-trans,poly-cis-dolichyl diphosphate + H(+) [RHEA:22980]
Member: galactosylgalactosylxylosylprotein 3-beta-glucuronosyltransferase (EC 2.4.1.135). Genes: LOC106166698 (A0A1S3IRF9)
  3-O-(beta-D-galactosyl-(1->3)-beta-D-galactosyl-(1->4)-beta-D-xylosyl)-L-seryl-[protein] + UDP-alpha-D-glucuronate = 3-O-(beta-D-GlcA-(1->3)-beta-D-Gal-(1->3)-beta-D-Gal-(1->4)-beta-D-Xyl)-L-seryl-[protein] + UDP + H(+) [RHEA:24168]
Member: GDP-Man:Man1GlcNAc2-PP-dolichol alpha-1,3-mannosyltransferase (EC 2.4.1.132); GDP-Man:Man2GlcNAc2-PP-dolichol alpha-1,6-mannosyltransferase (EC 2.4.1.257). Genes: LOC106155289 (A0A1S3HHC2), LOC106164980 (A0A1S3IJT3)
  a beta-D-Man-(1->4)-beta-D-GlcNAc-(1->4)-alpha-D-GlcNAc-diphospho-di-trans,poly-cis-dolichol + GDP-alpha-D-mannose = an alpha-D-Man-(1->3)-beta-D-Man-(1->4)-beta-D-GlcNAc-(1->4)-alpha-D-GlcNAc-diphospho-di-trans,poly-cis-dolichol + GDP + H(+) [RHEA:29515]
  an alpha-D-Man-(1->3)-beta-D-Man-(1->4)-beta-D-GlcNAc-(1->4)-alpha-D-GlcNAc-diphospho-di-trans,poly-cis-dolichol + GDP-alpha-D-mannose = an alpha-D-Man-(1->3)-[alpha-D-Man-(1->6)]-beta-D-Man-(1->4)-beta-D-GlcNAc-(1->4)-alpha-D-GlcNAc-diphospho-di-trans,poly-cis-dolichol + GDP + H(+) [RHEA:29519]
Member: GDP-Man:Man3GlcNAc2-PP-dolichol alpha-1,2-mannosyltransferase (EC 2.4.1.131). Genes: LOC106172291 (A0A1S3JES0)
  an alpha-D-Man-(1->3)-[alpha-D-Man-(1->6)]-beta-D-Man-(1->4)-beta-D-GlcNAc-(1->4)-alpha-D-GlcNAc-diphospho-di-trans,poly-cis-dolichol + 2 GDP-alpha-D-mannose = an alpha-D-Man-(1->2)-alpha-D-Man-(1->2)-alpha-D-Man-(1->3)-[alpha-D-Man-(1->6)]-beta-D-Man-(1->4)-beta-D-GlcNAc-(1->4)-alpha-D-GlcNAc-diphospho-di-trans,poly-cis-dolichol + 2 GDP + 2 H(+) [RHEA:29523]
Member: dolichyl-P-Man:Man7GlcNAc2-PP-dolichol alpha-1,6-mannosyltransferase (EC 2.4.1.260). Genes: LOC106178263 (A0A2R2MSG9)
  an alpha-D-Man-(1->2)-alpha-D-Man-(1->2)-alpha-D-Man-(1->3)-[alpha-D-Man-(1->2)-alpha-D-Man-(1->3)-alpha-D-Man-(1->6)]-beta-D-Man-(1->4)-beta-D-GlcNAc-(1->4)-alpha-D-GlcNAc-diphospho-di-trans,poly-cis-dolichol + a di-trans,poly-cis-dolichyl beta-D-mannosyl phosphate = an alpha-D-Man-(1->2)-alpha-D-Man-(1->2)-alpha-D-Man-(1->3)-[alpha-D-Man-(1->2)-alpha-D-Man-(1->3)-[alpha-D-Man-(1->6)]-alpha-D-Man-(1->6)]-beta-D-Man-(1->4)-beta-D-GlcNAc-(1->4)-alpha-D-GlcNAc-diphospho-di-trans,poly-cis-dolichol + a di-trans,poly-cis-dolichyl phosphate + H(+) [RHEA:29535]
Member. Genes: LOC106155404 (A0A1S3HI36)
  3-O-[beta-D-Xyl-(1->4)-Rib-ol-P-Rib-ol-P-3-beta-D-GalNAc-(1->3)-beta-D-GlcNAc-(1->4)-(O-6-P-alpha-D-Man)]-Thr-[protein] + UDP-alpha-D-glucuronate = 3-O-[beta-D-GlcA-(1->3)-beta-D-Xyl-(1->4)-Rib-ol-P-Rib-ol-P-3-beta-D-GalNAc-(1->3)-beta-D-GlcNAc-(1->4)-(O-6-P-alpha-D-Man)]-Thr-[protein] + UDP + H(+) [RHEA:46860]
Member: polypeptide N-acetylgalactosaminyltransferase (EC 2.4.1.41). Genes: LOC106174572 (A0A1S3JMP6)
  L-threonyl-[protein] + UDP-N-acetyl-alpha-D-galactosamine = a 3-O-[N-acetyl-alpha-D-galactosaminyl]-L-threonyl-[protein] + UDP + H(+) [RHEA:52424]
  L-seryl-[protein] + UDP-N-acetyl-alpha-D-galactosamine = a 3-O-[N-acetyl-alpha-D-galactosaminyl]-L-seryl-[protein] + UDP + H(+) [RHEA:23956]
Member: ditrans,polycis-polyprenyl diphosphate synthase [(2E,6E)-farnesyl diphosphate specific] (EC 2.5.1.87). Genes: LOC106162453 (A0A1S3IBI6), LOC106162286 (A0A1S3IC12)
  n isopentenyl diphosphate + (2E,6E)-farnesyl diphosphate = a di-trans,poly-cis-polyprenyl diphosphate + n diphosphate [RHEA:53008]
Member: dolichyl-phosphate-mannose--protein mannosyltransferase (EC 2.4.1.109). Genes: LOC106171919 (A0A1S3JDE1), LOC106180766 (A0A1S3KCG7)
  a di-trans,poly-cis-dolichyl beta-D-mannosyl phosphate + L-threonyl-[protein] = 3-O-(alpha-D-mannosyl)-L-threonyl-[protein] + a di-trans,poly-cis-dolichyl phosphate + H(+) [RHEA:53396]
  a di-trans,poly-cis-dolichyl beta-D-mannosyl phosphate + L-seryl-[protein] = 3-O-(alpha-D-mannosyl)-L-seryl-[protein] + a di-trans,poly-cis-dolichyl phosphate + H(+) [RHEA:17377]
Member. Genes: LOC106169900 (A0A1S3J403), LOC106169878 (A0A2R2MJI2)
  3-O-(alpha-D-mannosyl)-L-threonyl-[protein] + UDP-N-acetyl-alpha-D-glucosamine = 3-O-(N-acetyl-beta-D-glucosaminyl-(1->2)-alpha-D-mannosyl)-L-threonyl-[protein] + UDP + H(+) [RHEA:54128]
Member. Genes: LOC106174114 (A0A1S3JKQ6)
  N(4)-(alpha-D-Man-(1->2)-alpha-D-Man-(1->2)-alpha-D-Man-(1->3)-[alpha-D-Man-(1->2)-alpha-D-Man-(1->3)-[alpha-D-Man-(1->2)-alpha-D-Man-(1->6)]-alpha-D-Man-(1->6)]-beta-D-Man-(1->4)-beta-D-GlcNAc-(1->4)-beta-D-GlcNAc)-L-asparaginyl-[protein] (N-glucan mannose isomer 9A1,2,3B1,2,3) + UDP-alpha-D-glucose = N(4)-(alpha-D-Glc-(1->3)-alpha-D-Man-(1->2)-alpha-D-Man-(1->2)-alpha-D-Man-(1->3)-[alpha-D-Man-(1->2)-alpha-D-Man-(1->3)-[alpha-D-Man-(1->2)-alpha-D-Man-(1->6)]-alpha-D-Man-(1->6)]-beta-D-Man-(1->4)-beta-D-GlcNAc-(1->4)-beta-D-GlcNAc)-L-asparaginyl-[protein] + UDP + H(+) [RHEA:61304]
Member: peptide-O-fucosyltransferase (EC 2.4.1.221). Genes: LOC106161925 (A0A1S3IAM6), LOC112041831 (A0A2R2MM45)
  L-seryl-[protein] + GDP-beta-L-fucose = 3-O-(alpha-L-fucosyl)-L-seryl-[protein] + GDP + H(+) [RHEA:63644]
  L-threonyl-[protein] + GDP-beta-L-fucose = 3-O-(alpha-L-fucosyl)-L-threonyl-[protein] + GDP + H(+) [RHEA:70491]
Member: peptide-O-fucosyltransferase (EC 2.4.1.221). Genes: LOC106162062 (A0A1S3I8Q9), LOC106169445 (A0A1S3J259)
  L-threonyl-[protein] + GDP-beta-L-fucose = 3-O-(alpha-L-fucosyl)-L-threonyl-[protein] + GDP + H(+) [RHEA:70491]
  L-seryl-[protein] + GDP-beta-L-fucose = 3-O-(alpha-L-fucosyl)-L-seryl-[protein] + GDP + H(+) [RHEA:63644]
Member: polyprenal reductase (EC 1.3.1.94). Genes: LOC106156499 (A0A1S3HMB8), LOC106178503 (A0A1S3K4I9)
  a di-trans,poly-cis-dolichal + NADP(+) = a di-trans,poly-cis-polyprenal + NADPH + H(+) [RHEA:80727]
Other members. Genes: LOC106150412 (A0A1S3GXQ5), LOC106150524 (A0A1S3GYD0), LOC106171537 (A0A1S3GYR6), LOC106150569 (A0A1S3GZ02), LOC106150572 (A0A1S3H185), LOC106151592 (A0A1S3H2M9), LOC106151213 (A0A1S3H2T3), LOC106152584 (A0A1S3H6C7), LOC106153118 (A0A1S3H8P5), LOC106153368 (A0A1S3H9F1), LOC106153369 (A0A1S3H9F7), LOC106153459 (A0A1S3HA06), LOC106153460 (A0A1S3HA19), LOC106153096 (A0A1S3HA51), LOC106153491 (A0A1S3HA54), LOC106153197 (A0A1S3HAK9), LOC106153025 (A0A1S3HAU3), LOC106154110 (A0A1S3HCV2), LOC106154380 (A0A1S3HDQ2), LOC106154432 (A0A1S3HDZ6), LOC106154643 (A0A1S3HEK8), LOC106154644 (A0A1S3HEM4), LOC106154403 (A0A1S3HFF5), LOC106154368 (A0A1S3HGK3), LOC106155217 (A0A1S3HH28), LOC106155214 (A0A1S3HH35), LOC106155229 (A0A1S3HH46), LOC106155230 (A0A1S3HH60), LOC106155216 (A0A1S3HH80), LOC106155258 (A0A1S3HH93), LOC106156269 (A0A1S3HLD1), LOC106156168 (A0A1S3HMK8), LOC106156607 (A0A1S3HMU6), LOC106156266 (A0A1S3HN27), LOC106157606 (A0A1S3HT90), LOC106158149 (A0A1S3HTZ4), LOC106158416 (A0A1S3HUV3), LOC106158116 (A0A1S3HV69), LOC106158152 (A0A1S3HVC7), LOC106157935 (A0A1S3HVV4), LOC106158150 (A0A1S3HWQ6), LOC106158251 (A0A1S3HX23), LOC106158428 (A0A1S3HXN6), LOC106159224 (A0A1S3HXZ0), LOC106158478 (A0A1S3HXZ5), LOC106158482 (A0A1S3HXZ8), LOC106159634 (A0A1S3HZG9), LOC106159683 (A0A1S3HZS2), LOC106159775 (A0A1S3I047), LOC106159786 (A0A1S3I057), LOC106159860 (A0A1S3I0F2), LOC106159861 (A0A1S3I0F5), LOC106159864 (A0A1S3I0G0), LOC106159620 (A0A1S3I0N8), LOC106159675 (A0A1S3I0Y7), LOC106159862 (A0A1S3I1P1), LOC106159865 (A0A1S3I1P6), LOC106159547 (A0A1S3I1T3), LOC106160325 (A0A1S3I291), LOC106160406 (A0A1S3I2F5), LOC106159863 (A0A1S3I321), LOC106161211 (A0A1S3I6S4), LOC106162754 (A0A1S3IBS5), LOC106162699 (A0A1S3ICC8), LOC106162449 (A0A1S3ICP5), LOC106163683 (A0A1S3IEW0), LOC106163940 (A0A1S3IFT3), LOC106163945 (A0A1S3IGY2), LOC106164458 (A0A1S3IHZ0), LOC106164616 (A0A1S3IIH0), LOC106164683 (A0A1S3IJQ9), LOC106165610 (A0A1S3IM64), LOC106166068 (A0A1S3INW8), LOC106166131 (A0A1S3IP67), LOC106166124 (A0A1S3IR33), LOC106166707 (A0A1S3IRH2), LOC106166703 (A0A1S3IRV3), LOC106166691 (A0A1S3IS74), LOC106167012 (A0A1S3ISF9), LOC106166688 (A0A1S3ITD2), LOC106167399 (A0A1S3IU92), LOC106167790 (A0A1S3IX42), LOC106167812 (A0A1S3IX76), LOC106169021 (A0A1S3J0I6), LOC106170132 (A0A1S3J4G7), LOC106170630 (A0A1S3J6N6), LOC106170652 (A0A1S3J892), LOC106171706 (A0A1S3JBS7), LOC106172205 (A0A1S3JCY3), LOC106172080 (A0A1S3JD76), LOC106172987 (A0A1S3JGX9), LOC106173193 (A0A1S3JH52), LOC106173676 (A0A1S3JIX6), LOC106173817 (A0A1S3JJC9), LOC106174364 (A0A1S3JLS0), LOC106174897 (A0A1S3JP27), LOC106174904 (A0A1S3JP56), LOC106174770 (A0A1S3JPI7), LOC106175172 (A0A1S3JQ51), LOC106175171 (A0A1S3JQ64), LOC106175468 (A0A1S3JRB2), LOC106175458 (A0A1S3JRG6), LOC106175986 (A0A1S3JTH4), LOC106176482 (A0A1S3JVM3), LOC106176817 (A0A1S3JWQ2), LOC106176966 (A0A1S3JX63), LOC106177132 (A0A1S3JXY5), LOC106177199 (A0A1S3JY96), LOC106176975 (A0A1S3JYA5), LOC106176980 (A0A1S3JYB1), LOC106177147 (A0A1S3JYY4), LOC106177178 (A0A1S3JZ30), LOC106177509 (A0A1S3JZC8), LOC106177535 (A0A1S3JZT1), LOC106177832 (A0A1S3K0M0), LOC106177985 (A0A1S3K1K0), LOC106178394 (A0A1S3K2Y9), LOC106178132 (A0A1S3K315), LOC106178401 (A0A1S3K3A5), LOC106178335 (A0A1S3K3T6), LOC106178598 (A0A1S3K3U3), LOC106178696 (A0A1S3K480), LOC106178712 (A0A1S3K4A5), LOC106178796 (A0A1S3K4P3), LOC106178989 (A0A1S3K5V2), LOC106179123 (A0A1S3K647), LOC106179121 (A0A1S3K652), LOC106179124 (A0A1S3K6Q4), LOC106179122 (A0A1S3K772), LOC106179472 (A0A1S3K7F2), LOC106179391 (A0A1S3K7N8), LOC106179300 (A0A1S3K8E0), LOC106180079 (A0A1S3K9V4), LOC106180109 (A0A1S3K9Z6), LOC106180367 (A0A1S3KAY2), LOC106180391 (A0A1S3KB04), LOC106180258 (A0A1S3KBM9), LOC106180509 (A0A1S3KBV1), LOC106180389 (A0A1S3KC37), LOC106180769 (A0A1S3KCW2), LOC106181689 (A0A1S3KG37), LOC106181850 (A0A1S3KGT6), LOC106181872 (A0A1S3KH68), LOC106181858 (A0A1S3KH78), LOC106181686 (A0A1S3KH95), LOC112041332 (A0A2R2MIT3), LOC106157300 (A0A2R2MJQ4), LOC106162097 (A0A2R2MKY8), LOC106157301 (A0A2R2MMV6), LOC106167176 (A0A2R2MNJ0), LOC106163295 (A0A2R2MNP0), LOC112042190 (A0A2R2MP89), LOC112042278 (A0A2R2MQB4)

Pathway: protein glycosylation (protein modification) in Lingula anatina.
